# Galactose metabolism - Hylemonella gracilis
KEGG pathway hgr00052
Organism: Hylemonella gracilis (Prokaryotes > Bacteria > Betaproteobacteria > Hylemonella)
Projected from a reference pathway through KEGG orthologs, so not all of it need apply to this organism.
Class: Metabolism > Carbohydrate metabolism

Galactose degradation, Leloir pathway, galactose => alpha-D-glucose-1P (module M00632, partly present):
(1) D-Galactose <=> alpha-D-Galactose (R10619, EC 5.1.3.3). Catalysed by aldose 1-epimerase: DW355_08885.
(2) alpha-D-Galactose => alpha-D-Galactose 1-phosphate. Reaction R01092. No gene is listed for this step.
(3) alpha-D-Galactose 1-phosphate + UDP-glucose <=> UDP-alpha-D-galactose + D-Glucose 1-phosphate. Reaction R00955. No gene is listed for this step.
(4) UDP-alpha-D-galactose <=> UDP-glucose. UDP-glucose <=> UDP-alpha-D-galactose (R00291, EC 5.1.3.2). Catalysed by UDP-glucose 4-epimerase: galE (DW355_06135), DW355_07650.

Further reactions:
  D-Galactonate => 2-Dehydro-3-deoxy-D-galactonate. D-Galactonate <=> 2-Dehydro-3-deoxy-D-galactonate + H2O (R03033, EC 4.2.1.6). Catalysed by galactonate dehydratase: DW355_08805.
  2-Dehydro-3-deoxy-D-galactonate => 2-Dehydro-3-deoxy-6-phospho-D-galactonate. ATP + 2-Dehydro-3-deoxy-D-galactonate <=> ADP + 2-Dehydro-3-deoxy-6-phospho-D-galactonate (R03387, EC 2.7.1.58). Catalysed by 2-dehydro-3-deoxygalactonokinase: DW355_08815.
  alpha-D-Glucose <=> alpha-D-Glucose 6-phosphate. ATP + alpha-D-Glucose <=> ADP + alpha-D-Glucose 6-phosphate (R01786, EC 2.7.1.2). Catalysed by glucokinase: DW355_05730.
  D-Glucose 1-phosphate <=> UDP-glucose. UTP + D-Glucose 1-phosphate <=> Diphosphate + UDP-glucose (R00289, EC 2.7.7.9). Catalysed by UTP--glucose-1-phosphate uridylyltransferase: galU (DW355_08930).
  D-Glucose 1-phosphate <=> alpha-D-Glucose 6-phosphate (R00959, EC 5.4.2.2). Catalysed by phosphomannomutase / phosphoglucomutase: DW355_07270.
